Erythritol degradation in Agrobacterium tumefaciens

Class: Carbohydrate metabolism. Proteins placed by automatic annotation (unreviewed entries).

Member: L-erythrulose-1-phosphate isomerase (EC 5.3.1.33). Genes: tpiA (RU07_19940, A0A0D0KPV2)
  L-erythrulose 1-phosphate = D-erythrulose 4-phosphate [RHEA:49588]
